A KEGG organism pathway
Organism: Hymenobacter nivis (Prokaryotes > Bacteria > Bacteroidota > Hymenobacter)
Derived from the reference map by orthology, which does not show that the pathway is active here.
Only part of this genome's gene assignments is listed here.

[Reactions]
  Ammonia => L-Glutamine. ATP + L-Glutamate + Ammonia <=> ADP + Orthophosphate + L-Glutamine (R00253, EC 6.3.1.2). Catalysed by glutamine synthetase: DDQ68_02115.
  L-Glutamate <=> Ammonia. L-Glutamate + NAD+ + H2O <=> 2-Oxoglutarate + Ammonia + NADH + H+ (R00243, EC 1.4.1.3). Catalysed by glutamate dehydrogenase (NAD(P)+): DDQ68_14850.
  L-Glutamate <=> Ammonia. L-Glutamate + NADP+ + H2O <=> 2-Oxoglutarate + Ammonia + NADPH + H+ (R00248, EC 1.4.1.13, 1.4.1.3). Catalysed by glutamate dehydrogenase (NAD(P)+): DDQ68_14850; glutamate synthase (NADPH) small chain: gltD (DDQ68_16140).
  L-Glutamine => L-Glutamate. 2 L-Glutamate + NADP+ <=> L-Glutamine + 2-Oxoglutarate + NADPH + H+ (R00114, EC 1.4.1.13). Catalysed by glutamate synthase (NADPH) small chain: gltD.
  HCO3- + Cyanate => Carbamate. Cyanate + H+ + HCO3- <=> CO2 + Carbamate (R03546, EC 4.2.1.104). Catalysed by cyanate lyase: cynS (DDQ68_19745).

This pathway is Nitrogen metabolism - Hymenobacter nivis.
KEGG pathway hnv00910
Class: Metabolism > Energy metabolism
